Organism: Cucumis sativus L.
Source: MapMan bin assignment (PLAZA 5.0)

Genes assigned to this bin (1):
- CsaV3_6G038890

MapMan bin: Nucleotide metabolism > pyrimidines > catabolism > dihydopyrimidine aminohydrolase (PYD2)
Identifier: 6.2.4.4
Parent bin: Nucleotide metabolism > pyrimidines > catabolism
